MapMan bin: Amino acid metabolism > biosynthesis > aspartate family > aspartate-derived amino acids > aspartate-semialdehyde dehydrogenase
Species: Panicum hallii
Database: MapMan bin assignment (PLAZA 5.0)
Identifier: 4.1.2.2.2
Parent bin: Amino acid metabolism > biosynthesis > aspartate family > aspartate-derived amino acids

Genes assigned to this bin (1):
- Pahal.9G078700
